Pathway: beta-Lactam resistance - Halosquirtibacter xylanolyticus
KEGG pathway hxy01501
Organism: Halosquirtibacter xylanolyticus (Prokaryotes > Bacteria > Bacteroidota > Halosquirtibacter)
Genes are placed on KEGG's reference pathway by orthology. The organism may not use every step.
Only part of this genome's gene assignments is listed here.
Class: Human Diseases > Drug resistance: antimicrobial

The beta-lactam antibiotics are the most widely used group of antibiotics, which exert their effect by interfering with the structural crosslinking of peptidoglycans in bacterial cell walls. Over the past decades, a rapid increase in the number of beta-lactam-resistant clinical isolates is observed. Bacterial resistance to beta-lactam antibiotics can be achieved by any of the following strategies: producing inactivating enzymes called beta-lactamases, altering the beta-lactam targets of penicillin-binding proteins (PBPs), reducing transport of beta-lactams into the periplasmic space via changes in porins, and using the mechanisms for exclusion of beta-lactams by way of efflux pumps. Resistance may result from intrinsic properties of organisms, through gene mutations, and through plasmid- and transposon-specified genes.

Interactions and regulation (reference wiring, genes placed by orthology):
* blaOXA inhibits beta-Lactam antibiotics.
* beta-Lactam antibiotics inhibits mrdA and the complex of K5X82_05370 [acrA] + K5X82_06035 [tolC].

Genes:
* K5X82_05370: efflux RND transporter periplasmic adaptor subunit [K03585]
* mrdA (K5X82_15230): penicillin-binding protein 2 [K05515; EC 3.4.16.4]
* K5X82_06035: TolC family protein [K12340]
* blaOXA (K5X82_07960): beta-lactamase class D [K17838; EC 3.5.2.6]
